Organism: Planktothrix serta PCC 8927. Proteins placed by automatic annotation (unreviewed entries).

Member: glucose-1-phosphate adenylyltransferase (EC 2.7.7.27). Genes: glgC (PL8927_600105, A0A7Z9BPR1)
  alpha-D-glucose 1-phosphate + ATP + H(+) = ADP-alpha-D-glucose + diphosphate [RHEA:12120]
Member: starch synthase (EC 2.4.1.21). Genes: glgA (PL8927_600270, A0A7Z9BMW5), glgA (PL8927_430003, A0A7Z9DZS2)
  [(1->4)-alpha-D-glucosyl](n) + ADP-alpha-D-glucose = [(1->4)-alpha-D-glucosyl](n+1) + ADP + H(+) [RHEA:18189]
Other members. Genes: glgB (PL8927_270169, A0A7Z9BHJ5)

Pathway: glycogen biosynthesis (glycan biosynthesis) in Planktothrix serta PCC 8927.
